# Coenzyme metabolism > tetrapyrrol biosynthesis > siroheme biosynthesis > sirohydrochlorin ferrochelatase

Organism: Oryza brachyantha
Source: MapMan bin assignment (PLAZA 5.0)

Genes assigned to this bin (1):
- LOC102709053 (sirohydrochlorin ferrochelatase, chloroplastic)

Identifier: 7.12.3.2
Parent bin: Coenzyme metabolism > tetrapyrrol biosynthesis > siroheme biosynthesis
